# Nucleotide excision repair - Cupriavidus pauculus
KEGG pathway cpau03420
Organism: Cupriavidus pauculus (Prokaryotes > Bacteria > Betaproteobacteria > Cupriavidus)
Projected from a reference pathway through KEGG orthologs, so not all of it need apply to this organism.
Class: Genetic Information Processing > Replication and repair

[Genes]
  mfd (EHF44_15200): transcription-repair coupling factor [K03723; EC 5.6.2.4]
  uvrA (EHF44_03810): excinuclease ABC subunit UvrA [K03701]
  uvrA (EHF44_26585): excinuclease ABC subunit A [K03701]
  EHF44_14980: excinuclease ABC subunit UvrA [K03701]
  uvrB (EHF44_17275): excinuclease ABC subunit UvrB [K03702]
  uvrC (EHF44_11315): excinuclease ABC subunit UvrC [K03703]
  EHF44_04285: ATP-dependent helicase [K03657; EC 5.6.2.4]
  EHF44_09875: DNA helicase II [K03657; EC 5.6.2.4]
  polA (EHF44_09900): DNA polymerase I [K02335; EC 2.7.7.7]
  ligA (EHF44_13125): NAD-dependent DNA ligase LigA [K01972; EC 6.5.1.2]
  EHF44_24750: ATP-dependent DNA helicase [K10844; EC 5.6.2.3]
